A KEGG organism pathway
Organism: Actinoplanes ianthinogenes (Prokaryotes > Bacteria > Actinomycetota > Actinoplanes)
Derived from the reference map by orthology, which does not show that the pathway is active here.

## Reaction sequence 1 (genes listed for only part of it)
1) GTP => Formamidopyrimidine nucleoside triphosphate. GTP + H2O <=> Formamidopyrimidine nucleoside triphosphate (R00428, EC 3.5.4.16). Catalysed by GTP cyclohydrolase IA: Aiant_39520.
2) Formamidopyrimidine nucleoside triphosphate => 2,5-Diaminopyrimidine nucleoside triphosphate. Formamidopyrimidine nucleoside triphosphate + H2O <=> 2,5-Diaminopyrimidine nucleoside triphosphate + Formate (R05046, EC 3.5.4.16). Catalysed by GTP cyclohydrolase IA: Aiant_39520.
3) 2,5-Diaminopyrimidine nucleoside triphosphate <=> 2,5-Diamino-6-(5'-triphosphoryl-3',4'-trihydroxy-2'-oxopentyl)-amino-4-oxopyrimidine (R05048, EC 3.5.4.16). Catalysed by GTP cyclohydrolase IA: Aiant_39520.
4) 2,5-Diamino-6-(5'-triphosphoryl-3',4'-trihydroxy-2'-oxopentyl)-amino-4-oxopyrimidine => 7,8-Dihydroneopterin 3'-triphosphate. 7,8-Dihydroneopterin 3'-triphosphate + H2O <=> 2,5-Diamino-6-(5'-triphosphoryl-3',4'-trihydroxy-2'-oxopentyl)-amino-4-oxopyrimidine (R04639, EC 3.5.4.16). Catalysed by GTP cyclohydrolase IA: Aiant_39520.
5) 7,8-Dihydroneopterin 3'-triphosphate => Dihydroneopterin phosphate. Reaction R04638. No gene is listed for this step.
6) Dihydroneopterin phosphate => 7,8-Dihydroneopterin. Reaction R04621. No gene is listed for this step.
* Alternative to steps 5-6: 7,8-Dihydroneopterin 3'-triphosphate => 7,8-Dihydroneopterin. 7,8-Dihydroneopterin 3'-triphosphate + 3 H2O <=> 7,8-Dihydroneopterin + 3 Orthophosphate (R04620, EC 3.1.3.1). Catalysed by alkaline phosphatase: phoA (Aiant_27020); alkaline phosphatase D: Aiant_20590, Aiant_42160, phoD (Aiant_55720), Aiant_74960.
7) 7,8-Dihydroneopterin => 6-(Hydroxymethyl)-7,8-dihydropterin. 7,8-Dihydroneopterin <=> Glycolaldehyde + 6-(Hydroxymethyl)-7,8-dihydropterin (R03504, EC 4.1.2.25). Catalysed by 7,8-dihydroneopterin aldolase/epimerase/oxygenase: folB (Aiant_39370).
8) 6-(Hydroxymethyl)-7,8-dihydropterin => 6-Hydroxymethyl-7,8-dihydropterin diphosphate. ATP + 6-(Hydroxymethyl)-7,8-dihydropterin <=> AMP + 6-Hydroxymethyl-7,8-dihydropterin diphosphate (R03503, EC 2.7.6.3). Catalysed by 2-amino-4-hydroxy-6-hydroxymethyldihydropteridine diphosphokinase: Aiant_39360.
9) From the product of step 7: 6-(Hydroxymethyl)-7,8-dihydropterin => Dihydropteroate. 6-(Hydroxymethyl)-7,8-dihydropterin + 4-Aminobenzoate <=> Dihydropteroate + H2O (R03066, EC 2.5.1.15). Catalysed by dihydropteroate synthase: folP (Aiant_39380), Aiant_72460.
10) From the product of step 8: 6-Hydroxymethyl-7,8-dihydropterin diphosphate => Dihydropteroate. 6-Hydroxymethyl-7,8-dihydropterin diphosphate + 4-Aminobenzoate <=> Diphosphate + Dihydropteroate (R03067, EC 2.5.1.15). Catalysed by dihydropteroate synthase: folP, Aiant_72460.
11) Dihydropteroate => Dihydrofolate. ATP + Dihydropteroate + L-Glutamate <=> ADP + Orthophosphate + Dihydrofolate (R02237, EC 6.3.2.12, 6.3.2.17). Catalysed by dihydrofolate synthase / folylpolyglutamate synthase: Aiant_55680.
12) Dihydrofolate <=> Tetrahydrofolate. Tetrahydrofolate + NAD+ <=> Dihydrofolate + NADH + H+ (R00936, EC 1.5.1.3). Catalysed by dihydrofolate reductase: Aiant_28960. Alternatively: Tetrahydrofolate + NADP+ <=> Dihydrofolate + NADPH + H+ (R00939, EC 1.5.1.3). Catalysed by dihydrofolate reductase: Aiant_28960.

## Reaction sequence 2 (genes listed for only part of it)
1) GTP => (8S)-3',8-Cyclo-7,8-dihydroguanosine 5'-triphosphate. GTP + S-Adenosyl-L-methionine + Reduced acceptor <=> (8S)-3',8-Cyclo-7,8-dihydroguanosine 5'-triphosphate + 5'-Deoxyadenosine + L-Methionine + Acceptor (R09394, EC 4.1.99.22). Catalysed by GTP 3',8-cyclase: moaA (Aiant_42200).
2) (8S)-3',8-Cyclo-7,8-dihydroguanosine 5'-triphosphate => Precursor Z. (8S)-3',8-Cyclo-7,8-dihydroguanosine 5'-triphosphate + H2O <=> Precursor Z + Diphosphate (R11372, EC 4.6.1.17). Catalysed by cyclic pyranopterin monophosphate synthase: moaC (Aiant_42330).
3) Precursor Z => Molybdopterin. Precursor Z + 2 Thiocarboxy-[sulfur-carrier protein] <=> Molybdopterin + 2 Sulfur-carrier protein (R09395, EC 2.8.1.12). Catalysed by molybdopterin synthase catalytic subunit: moaE (Aiant_42300).
4) Molybdopterin => Adenylated molybdopterin. Reaction R09726. No gene is listed for this step.
5) Adenylated molybdopterin => Molybdoenzyme molybdenum cofactor. Adenylated molybdopterin + Molybdate <=> Molybdoenzyme molybdenum cofactor + AMP + H2O (R09735, EC 2.10.1.1). Catalysed by molybdopterin molybdotransferase: Aiant_36670, Aiant_42310.

## Further reactions
* GTP => 2,5-Diamino-6-(5-phospho-D-ribosylamino)pyrimidin-4(3H)-one. GTP + 4 H2O <=> Formate + 2,5-Diamino-6-(5-phospho-D-ribosylamino)pyrimidin-4(3H)-one + 2 Orthophosphate (R00425, EC 3.5.4.25). Catalysed by GTP cyclohydrolase II: ribA_2 (Aiant_48260), ribA_3 (Aiant_72060); 3,4-dihydroxy 2-butanone 4-phosphate synthase / GTP cyclohydrolase II: ribA_1 (Aiant_21340).
* 7,8-Dihydroneopterin => 7,8-Dihydroxanthopterin. 7,8-Dihydroneopterin + Oxygen <=> 7,8-Dihydroxanthopterin + Formate + Glycolaldehyde (R11037, EC 1.13.11.81). Catalysed by 7,8-dihydroneopterin aldolase/epimerase/oxygenase: folB.
* 7,8-Dihydroneopterin <=> 7,8-Dihydromonapterin (R11073, EC 5.1.99.8). Catalysed by 7,8-dihydroneopterin aldolase/epimerase/oxygenase: folB.
* Dihydrofolate <=> Folate. Dihydrofolate + NAD+ <=> Folate + NADH + H+ (R02235, EC 1.5.1.3). Catalysed by dihydrofolate reductase: Aiant_28960.
* Folate => Tetrahydrofolate. Tetrahydrofolate + 2 NAD+ <=> Folate + 2 NADH + 2 H+ (R00937, EC 1.5.1.3). Catalysed by dihydrofolate reductase: Aiant_28960.
* Tetrahydrofolate <=> THF-L-glutamate. ATP + Tetrahydrofolate + L-Glutamate <=> ADP + Orthophosphate + THF-L-glutamate (R00942, EC 6.3.2.17). Catalysed by dihydrofolate synthase / folylpolyglutamate synthase: Aiant_55680.
* Folate => Tetrahydrofolate. Tetrahydrofolate + 2 NADP+ <=> Folate + 2 NADPH + 2 H+ (R00940, EC 1.5.1.3). Catalysed by dihydrofolate reductase: Aiant_28960.
* Dihydrofolate <=> Folate. Dihydrofolate + NADP+ <=> Folate + NADPH + H+ (R02236, EC 1.5.1.3). Catalysed by dihydrofolate reductase: Aiant_28960.
* 4a-Hydroxytetrahydrobiopterin => Dihydrobiopterin. 4a-Hydroxytetrahydrobiopterin <=> Dihydrobiopterin + H2O (R04734, EC 4.2.1.96). Catalysed by 4a-hydroxytetrahydrobiopterin dehydratase: Aiant_09000, Aiant_42220.
* 7,8-Dihydrobiopterin => Tetrahydrobiopterin. Tetrahydrobiopterin + NADP+ <=> 7,8-Dihydrobiopterin + NADPH + H+ (R11765, EC 1.5.1.3). Catalysed by dihydrofolate reductase: Aiant_28960.
* Chorismate => 4-Amino-4-deoxychorismate. Chorismate + L-Glutamine <=> 4-Amino-4-deoxychorismate + L-Glutamate (R01716, EC 2.6.1.85). Catalysed by para-aminobenzoate synthetase component II: pabA (Aiant_43330), Aiant_82280; para-aminobenzoate synthetase component I: Aiant_02870, Aiant_82270.
* 4-Amino-4-deoxychorismate => 4-Aminobenzoate. 4-Amino-4-deoxychorismate <=> 4-Aminobenzoate + Pyruvate (R05553, EC 4.1.3.38). Catalysed by 4-amino-4-deoxychorismate lyase: pabC (Aiant_38130).
* THF-polyglutamate <=> THF-polyglutamate. ATP + THF-polyglutamate(n) + L-Glutamate <=> ADP + Orthophosphate + THF-polyglutamate(n+1) (R04241, EC 6.3.2.17). Catalysed by dihydrofolate synthase / folylpolyglutamate synthase: Aiant_55680.

## Other genes on the map
* Aiant_35230: hypothetical protein

The pathway described above: Folate biosynthesis - Actinoplanes ianthinogenes
KEGG pathway aih00790
Class: Metabolism > Metabolism of cofactors and vitamins

## Modules complete in this genome
* Tetrahydrofolate biosynthesis, GTP => THF (M00126)
